L-phenylalanine biosynthesis in Pseudidiomarina woesei

Class: Amino-acid biosynthesis. Proteins placed by automatic annotation (unreviewed entries).

Sub-pathway: phenylpyruvate from prephenate
Step 1 of 1: prephenate dehydratase (EC 4.2.1.51). Genes: Ga0061064_1742 (A0A0K6H8E2)
  prephenate + H(+) = 3-phenylpyruvate + CO2 + H2O [RHEA:21648]
